One subsystem of 16bestgem Saccharina latissima FEMALE, a genome-scale metabolic model of Saccharina latissima: 16 reactions and 45 genes.

- UDP-α-D-glucose + a dolichyl phosphate -> a dolichyl β-D-glucosyl phosphate + UDP in the cytosol. UDP-glucose dolichyl-phosphate glucosyltransferase, encoded by S_latissima_F_contig172_4716_1.
- a dolichyl β-D-glucosyl phosphate + α-D-Man-(1→2)-α-D-Man-(1→2)-α-D-Man-(1→3)-[α-D-Man-(1→2)-α-D-Man-(1→3)-[α-D-Man-(1→2)-α-D-Man-(1→6)]-α-D-Man-(1→6)]-β-D-Man-(1→4)-β-D-GlcNAc-(1→4)-α-D-GlcNAc-diphosphodolichol -> α-D-Glc-(1→3)-α-D-Man-(1→2)-α-D-Man-(1→2)-α-D-Man-(1→3)-[α-D-Man-(1→2)-α-D-Man-(1→3)-[α-D-Man-(1→2)-α-D-Man-(1→6)]-α-D-Man-(1→6)]-β-D-Man-(1→4)-β-D-GlcNAc-(1→4)-α-D-GlcNAc-diphosphodolichol + a dolichyl phosphate + H+ in the cytosol. ALG6, encoded by (S_latissima_F_contig470_12222_1) or (S_latissima_F_contig130_2291_1).
- a dolichyl β-D-glucosyl phosphate + α-D-Glc-(1→3)-α-D-Man-(1→2)-α-D-Man-(1→2)-α-D-Man-(1→3)-[α-D-Man-(1→2)-α-D-Man-(1→3)-[α-D-Man-(1→2)-α-D-Man-(1→6)]-α-D-Man-(1→6)]-β-D-Man-(1→4)-β-D-GlcNAc-(1→4)-α-D-GlcNAc-diphosphodolichol -> α-D-Glc-(1→3)-α-D-Glc-(1→3)-α-D-Man-(1→2)-α-D-Man-(1→2)-α-D-Man-(1→3)-[α-D-Man-(1→2)-α-D-Man-(1→3)-[α-D-Man-(1→2)-α-D-Man-(1→6)]-α-D-Man-(1→6)]-β-D-Man-(1→4)-β-D-GlcNAc-(1→4)-α-D-GlcNAc-diphosphodolichol + a dolichyl phosphate + H+ in the cytosol. dolichyl-P-Glc:Glc1Man2GlcNAc2-PPdolichol α-1,3-glucosyltransferase, encoded by S_latissima_F_contig470_12222_1.
- a dolichyl β-D-glucosyl phosphate + α-D-Glc-(1→3)-α-D-Glc-(1→3)-α-D-Man-(1→2)-α-D-Man-(1→2)-α-D-Man-(1→3)-[α-D-Man-(1→2)-α-D-Man-(1→3)-[α-D-Man-(1→2)-α-D-Man-(1→6)]-α-D-Man-(1→6)]-β-D-Man-(1→4)-β-D-GlcNAc-(1→4)-α-D-GlcNAc-diphosphodolichol -> α-D-Glc-(1→2)-α-D-Glc-(1→3)-α-D-Glc-(1→3)-α-D-Man-(1→2)-α-D-Man-(1→2)-α-D-Man-(1→3)-[α-D-Man-(1→2)-α-D-Man-(1→3)-[α-D-Man-(1→2)-α-D-Man-(1→6)]-α-D-Man-(1→6)]-β-D-Man-(1→4)-β-D-GlcNAc-(1→4)-α-D-GlcNAc-diphosphodolichol + a dolichyl phosphate + H+ in the cytosol. dolichyl-phosphate-glucose-glycolipid alpha-glucosyltransferase, encoded by (S_latissima_F_contig3842_10854_1) or (S_latissima_F_contig470_12222_1) or (S_latissima_F_contig130_2291_1).
- α-D-Glc-(1→2)-α-D-Glc-(1→3)-α-D-Glc-(1→3)-α-D-Man-(1→2)-α-D-Man-(1→2)-α-D-Man-(1→3)-[α-D-Man-(1→2)-α-D-Man-(1→3)-[α-D-Man-(1→2)-α-D-Man-(1→6)]-α-D-Man-(1→6)]-β-D-Man-(1→4)-β-D-GlcNAc-(1→4)-α-D-GlcNAc-diphosphodolichol + a [protein]-L-asparagine -> a dolichyl diphosphate + Glc3Man9(GlcNAc)2-[protein] + H+ in the cytosol. 2.4.1.119-RXN, encoded by (S_latissima_F_contig1294_2210_1) or (S_latissima_F_contig310_9509_1) or (S_latissima_F_contig776_15607_1) or (S_latissima_F_contig1907_5512_1 and S_latissima_F_contig2641_8276_1) or (S_latissima_F_contig1294_2210_1 and S_latissima_F_contig626_14062_1) or (S_latissima_F_contig331_9959_1) or (S_latissima_F_contig1484_3473_1) or (S_latissima_F_contig93_17073_1) or (S_latissima_F_contig1342_2547_1) or (S_latissima_F_contig2641_8279_1) or (S_latissima_F_contig521_12938_1) or (S_latissima_F_contig88_16662_1 and S_latissima_F_contig88_16661_1) or (S_latissima_F_contig2641_8276_1) or (S_latissima_F_contig41_11314_1) or (S_latissima_F_contig1907_5512_1) or (S_latissima_F_contig626_14062_1).
- GDP-α-D-mannose + a dolichyl phosphate -> a dolichyl β-D-mannosyl phosphate + GDP in the cytosol. dolichyl-phosphate beta-D-mannosyltransferase, encoded by (S_latissima_F_contig796_15846_1) or (S_latissima_F_contig432_11686_1) or (S_latissima_F_contig2922_9040_1) or (S_latissima_F_contig172_4716_1).
- a dolichyl β-D-mannosyl phosphate + α-D-Man-(1→2)-α-D-Man-(1→2)-α-D-Man-(1→3)-[α-D-Man-(1→6)]-β-D-Man-(1→4)-β-D-GlcNAc-(1→4)-α-D-GlcNAc-diphosphodolichol -> α-D-Man-(1→2)-α-D-Man-(1→2)-α-D-Man-(1→3)-[α-D-Man-(1→3)-α-D-Man-(1→6)]-β-D-Man-(1→4)-β-D-GlcNAc-(1→4)-α-D-GlcNAc-diphosphodolichol + a dolichyl phosphate + H+ in the cytosol. ALG3, encoded by (S_latissima_F_contig1273_2065_1) or (S_latissima_F_contig3565_10403_1) or (S_latissima_F_contig1477_3441_1 and S_latissima_F_contig1477_3442_1) or (S_latissima_F_contig43_11602_1).
- a dolichyl β-D-mannosyl phosphate + α-D-Man-(1→2)-α-D-Man-(1→2)-α-D-Man-(1→3)-[α-D-Man-(1→3)-α-D-Man-(1→6)]-β-D-Man-(1→4)-β-D-GlcNAc-(1→4)-α-D-GlcNAc-diphosphodolichol -> α-D-Man-(1→2)-α-D-Man-(1→2)-α-D-Man-(1→3)-[α-D-Man-(1→2)-α-D-Man-(1→3)-α-D-Man-(1→6)]-β-D-Man-(1→4)-β-D-GlcNAc-(1→4)-α-D-GlcNAc-diphosphodolichol + a dolichyl phosphate + H+ in the cytosol. ALG9, encoded by (S_latissima_F_contig1447_3264_1) or (S_latissima_F_contig85_16372_1).
- a dolichyl β-D-mannosyl phosphate + α-D-Man-(1→2)-α-D-Man-(1→2)-α-D-Man-(1→3)-[α-D-Man-(1→2)-α-D-Man-(1→3)-α-D-Man-(1→6)]-β-D-Man-(1→4)-β-D-GlcNAc-(1→4)-α-D-GlcNAc-diphosphodolichol -> α-D-Man-a-(1→2)-α-D-Man-(1→2)-α-D-Man-(1→3)-[α-D-Man-(1→2)-α-D-Man-(1→3)-[α-D-Man-(1→6)]-α-D-Man-(1→6)]-β-D-Man-(1→4)-β-D-GlcNAc-(1→4)-α-D-GlcNAc-diphosphodolichol + a dolichyl phosphate + H+ in the cytosol. ALG12, encoded by (S_latissima_F_contig693_14733_1) or (S_latissima_F_contig875_16632_1).
- a dolichyl β-D-mannosyl phosphate + α-D-Man-a-(1→2)-α-D-Man-(1→2)-α-D-Man-(1→3)-[α-D-Man-(1→2)-α-D-Man-(1→3)-[α-D-Man-(1→6)]-α-D-Man-(1→6)]-β-D-Man-(1→4)-β-D-GlcNAc-(1→4)-α-D-GlcNAc-diphosphodolichol -> α-D-Man-(1→2)-α-D-Man-(1→2)-α-D-Man-(1→3)-[α-D-Man-(1→2)-α-D-Man-(1→3)-[α-D-Man-(1→2)-α-D-Man-(1→6)]-α-D-Man-(1→6)]-β-D-Man-(1→4)-β-D-GlcNAc-(1→4)-α-D-GlcNAc-diphosphodolichol + a dolichyl phosphate + H+ in the cytosol. ALG9, encoded by (S_latissima_F_contig1447_3264_1) or (S_latissima_F_contig85_16372_1).
- UDP-N-acetyl-α-D-glucosamine + a dolichyl phosphate -> UMP + N-acetyl-α-D-glucosaminyl-diphosphodolichol in the cytosol. 2.7.8.15-RXN, encoded by (S_latissima_F_contig126_1982_1) or (S_latissima_F_contig1037_334_1) or (S_latissima_F_contig1028_253_1).
- N-acetyl-α-D-glucosaminyl-diphosphodolichol + UDP-N-acetyl-α-D-glucosamine -> N-acetyl-β-D-glucosaminyl-(1→4)-N-acetyl-α-D-glucosaminyl-diphosphodolichol + H+ + UDP in the cytosol. N,N'-diacetylchitobiosylpyrophosphoryldolichol synthase, encoded by (S_latissima_F_contig684_14665_1) or (S_latissima_F_contig708_14918_1) or (S_latissima_F_contig169_4525_1) or (S_latissima_F_contig183_5197_1).
- GDP-α-D-mannose + N-acetyl-β-D-glucosaminyl-(1→4)-N-acetyl-α-D-glucosaminyl-diphosphodolichol -> β-D-Man-(1→4)-β-D-GlcNAc-(1→4)-α-D-GlcNAc-diphosphodolichol + GDP + H+ in the cytosol. GDP-mannose-dolichol diphosphochitobiose mannosyltransferase, encoded by S_latissima_F_contig241_7566_1.
- GDP-α-D-mannose + β-D-Man-(1→4)-β-D-GlcNAc-(1→4)-α-D-GlcNAc-diphosphodolichol -> α-D-Man-(1→3)-β-D-Man-(1→4)-β-D-GlcNAc-(1→4)-α-D-GlcNAc-diphosphodolichol + GDP + H+ in the cytosol. ALG2 (gene name, ambiguous), encoded by (S_latissima_F_contig2087_6306_1) or (S_latissima_F_contig402_11160_1) or (S_latissima_F_contig269_8378_1) or (S_latissima_F_contig568_13416_1) or (S_latissima_F_contig402_11158_1).
- α-D-Man-(1→3)-β-D-Man-(1→4)-β-D-GlcNAc-(1→4)-α-D-GlcNAc-diphosphodolichol + GDP-α-D-mannose -> α-D-Man-(1→3)-[α-D-Man-(1→6)]-α-D-Man-(1→4)-β-D-GlcNAc-(1→4)-α-D-GlcNAc-diphosphodolichol + H+ + GDP in the cytosol. ALG2 (gene name, ambiguous), encoded by (S_latissima_F_contig402_11160_1) or (S_latissima_F_contig269_8378_1) or (S_latissima_F_contig2087_6306_1) or (S_latissima_F_contig568_13416_1) or (S_latissima_F_contig402_11158_1).
- 2 GDP-α-D-mannose + α-D-Man-(1→3)-[α-D-Man-(1→6)]-α-D-Man-(1→4)-β-D-GlcNAc-(1→4)-α-D-GlcNAc-diphosphodolichol -> α-D-Man-(1→2)-α-D-Man-(1→2)-α-D-Man-(1→3)-[α-D-Man-(1→6)]-β-D-Man-(1→4)-β-D-GlcNAc-(1→4)-α-D-GlcNAc-diphosphodolichol + 2 GDP + 2 H+ in the cytosol. GDP-Man:Man3GlcNAc2-PP-Dol alpha-1,2-mannosyltransferase, encoded by (S_latissima_F_contig85_16372_1) or (S_latissima_F_contig287_8916_1).

Genes: S_latissima_F_contig172_4716_1, S_latissima_F_contig1294_2210_1, S_latissima_F_contig310_9509_1, S_latissima_F_contig776_15607_1, S_latissima_F_contig1907_5512_1, S_latissima_F_contig2641_8276_1, S_latissima_F_contig626_14062_1, S_latissima_F_contig331_9959_1, S_latissima_F_contig1484_3473_1, S_latissima_F_contig93_17073_1, S_latissima_F_contig1342_2547_1, S_latissima_F_contig2641_8279_1, S_latissima_F_contig521_12938_1, S_latissima_F_contig88_16662_1, S_latissima_F_contig88_16661_1, S_latissima_F_contig41_11314_1, S_latissima_F_contig684_14665_1, S_latissima_F_contig708_14918_1, S_latissima_F_contig169_4525_1, S_latissima_F_contig183_5197_1, S_latissima_F_contig241_7566_1, S_latissima_F_contig796_15846_1, S_latissima_F_contig432_11686_1, S_latissima_F_contig2922_9040_1, S_latissima_F_contig126_1982_1, S_latissima_F_contig1037_334_1, S_latissima_F_contig1028_253_1, S_latissima_F_contig2087_6306_1, S_latissima_F_contig402_11160_1, S_latissima_F_contig269_8378_1, S_latissima_F_contig568_13416_1, S_latissima_F_contig402_11158_1, S_latissima_F_contig85_16372_1, S_latissima_F_contig287_8916_1, S_latissima_F_contig1273_2065_1, S_latissima_F_contig3565_10403_1, S_latissima_F_contig1477_3441_1, S_latissima_F_contig1477_3442_1, S_latissima_F_contig43_11602_1, S_latissima_F_contig1447_3264_1, S_latissima_F_contig693_14733_1, S_latissima_F_contig875_16632_1, S_latissima_F_contig470_12222_1, S_latissima_F_contig130_2291_1, S_latissima_F_contig3842_10854_1

Subsystem: protein N-glycosylation initial phase (eukaryotic)